# Valine, leucine and isoleucine biosynthesis - Thermococcus thioreducens
KEGG pathway ttd00290
Organism: Thermococcus thioreducens (Prokaryotes > Archaea > Methanobacteriota > Thermococcus)
The steps and any description are KEGG's general ones. This genome's genes are matched to them by orthology.
Only part of this genome's gene assignments is listed here.
Class: Metabolism > Amino acid metabolism

Reactions
  Pyruvate => (S)-2-Acetolactate. (S)-2-Acetolactate + CO2 <=> 2 Pyruvate (R00226, EC 2.2.1.6). Catalysed by acetolactate synthase I/III small subunit: A3L14_09455.
  2-Oxobutanoate => (S)-2-Aceto-2-hydroxybutanoate. Pyruvate + 2-Oxobutanoate <=> (S)-2-Aceto-2-hydroxybutanoate + CO2 (R08648, EC 2.2.1.6). Catalysed by acetolactate synthase I/III small subunit: A3L14_09455.
  3-Methyl-2-oxobutanoic acid <=> L-Valine. L-Valine + Pyruvate <=> 3-Methyl-2-oxobutanoic acid + L-Alanine (R01215, EC 2.6.1.66). Catalysed by alanine-synthesizing transaminase: A3L14_03340.
